Organism: Trifolium pratense
Source: MapMan bin assignment (PLAZA 5.0)

Component NdhI (1):
TPR.G38950

Component NdhL (1):
TPR.G5074

Component NdhM (1):
TPR.G6347

Component NdhN (1):
TPR.G13817

Component NdhO (1):
TPR.G28241

MapMan bin: Photosynthesis > photophosphorylation > chlororespiration > NADH dehydrogenase-like (NDH) complex > subcomplex A
Identifier: 1.1.8.1.2
Parent bin: Photosynthesis > photophosphorylation > chlororespiration > NADH dehydrogenase-like (NDH) complex
Child terms with annotated genes: Photosynthesis > photophosphorylation > chlororespiration > NADH dehydrogenase-like (NDH) complex > subcomplex A > component NdhI (1); Photosynthesis > photophosphorylation > chlororespiration > NADH dehydrogenase-like (NDH) complex > subcomplex A > component NdhL (1); Photosynthesis > photophosphorylation > chlororespiration > NADH dehydrogenase-like (NDH) complex > subcomplex A > component NdhM (1); Photosynthesis > photophosphorylation > chlororespiration > NADH dehydrogenase-like (NDH) complex > subcomplex A > component NdhN (1); Photosynthesis > photophosphorylation > chlororespiration > NADH dehydrogenase-like (NDH) complex > subcomplex A > component NdhO (1)
